Organism: Mesorhizobium wenxiniae. Proteins placed by automatic annotation (unreviewed entries).

Sub-pathway: AMP from IMP
Step 1 of 2: adenylosuccinate synthase (EC 6.3.4.4). Genes: purA (CIT31_06895, A0A271KMX7)
  IMP + L-aspartate + GTP = N(6)-(1,2-dicarboxyethyl)-AMP + GDP + phosphate + 2 H(+) [RHEA:15753]
Step 2 of 2: adenylosuccinate lyase (EC 4.3.2.2). Genes: CIT31_30750 (A0A271K793)
  (2S)-2-[5-amino-1-(5-phospho-beta-D-ribosyl)imidazole-4-carboxamido]succinate = 5-amino-1-(5-phospho-beta-D-ribosyl)imidazole-4-carboxamide + fumarate [RHEA:23920]
  N(6)-(1,2-dicarboxyethyl)-AMP = fumarate + AMP [RHEA:16853]

Pathway: AMP biosynthesis via de novo pathway (purine metabolism) in Mesorhizobium wenxiniae.
